# Htr7
Organism: Mus musculus (translated from human by orthology)
Evidence: text mining, prediction, high-throughput screens or automatic expansion of pathway diagrams; not curated as such by hand
Identifier: P32304
Protein name: 5-hydroxytryptamine receptor 7

Text-mined or predicted regulation:
Sp1 induces transcription of Htr7 [GEREDB; PMID 17321075]
Sp3 (Transcription factor Sp3) induces transcription of Htr7 [GEREDB; PMID 17321075]
Transcription factors without a cited paper, each regulates transcription of Htr7: Cebpa, Ctcf, E2f1, Esr1, Foxa1, Gata2, Gata3, Sox2, Stat1, Tal1, Tfap2c [PAZAR, DoRothEA confidence D]; Kmt2a [ReMap, DoRothEA confidence D]